Lipopolysaccharide biosynthesis in Lutibacter maritimus

Class: Bacterial outer membrane biogenesis. Proteins placed by automatic annotation (unreviewed entries).

Member: 3-deoxy-8-phosphooctulonate synthase (EC 2.5.1.55). Genes: SAMN04488006_2282 (A0A1I6R6C1)
  D-arabinose 5-phosphate + phosphoenolpyruvate + H2O = 3-deoxy-alpha-D-manno-2-octulosonate-8-phosphate + phosphate [RHEA:14053]
